N-acetylneuraminate metabolism in Geococcyx californianus

Class: Amino-sugar metabolism. Proteins placed by automatic annotation (unreviewed entries).

Member: N-acylneuraminate cytidylyltransferase (EC 2.7.7.43). Genes: Cmas (GEOCAL_R13109, A0A7K4JKE2)
  an N-acylneuraminate + CTP = a CMP-N-acyl-beta-neuraminate + diphosphate [RHEA:11344]
